EMBL GEMs Desulfotomaculum ferrireducens GSS09: Arginine and proline metabolism
Organism: Desulfotomaculum ferrireducens GSS09
26 reactions and 25 genes.
The model file names no subsystems; reactions are grouped by the subsystem or pathway that their identifiers have in BiGG, VMH, KEGG or MetaCyc, so a group may be only a fragment of its pathway.

reaction | equation | compartment | EC | gene rule | PMID
ACODA: Acetylornithine deacetylase | N2-Acetyl-L-ornithine + H2O → Acetate + Ornithine | cytosol | 3.5.1.16 | - | -
OCBT: Ornithine carbamoyltransferase | Carbamoyl phosphate + Ornithine ⇌ L-Citrulline + H+ + Phosphate | cytosol | 2.1.3.3 | WP_077712973.1 | -
ARGSS: Argininosuccinate synthase | L-Aspartate + ATP + L-Citrulline → AMP + N(omega)-(L-Arginino)succinate + H+ + Diphosphate | cytosol | 6.3.4.5 | WP_077712974.1 | -
ARGSL: Argininosuccinate lyase | N(omega)-(L-Arginino)succinate ⇌ L-Arginine + Fumarate | cytosol | 4.3.2.1 | WP_077712975.1 | -
ARGDC: Arginine decarboxylase | L-Arginine + H+ → Agmatine + CO2 | cytosol | 4.1.1.19 | WP_077712785.1 or WP_077713183.1 | -
AGMT: Agmatinase | Agmatine + H2O → Putrescine + Urea | cytosol | 3.5.3.11 | WP_077713185.1 | -
PTRCTA: Putrescine Transaminase | 2-Oxoglutarate + Putrescine → 4-Aminobutanal + L-Glutamate | cytosol | 2.6.1.82 | WP_077714502.1 | -
ABUTD: Aminobutyraldehyde dehydrogenase | 4-Aminobutanal + H2O + NAD+ → 4-Aminobutanoate + 2 H+ + NADH | cytosol | 1.2.1.3 | - | -
ACGS: N-acetylglutamate synthase | Acetyl-CoA + L-Glutamate → N-Acetyl-L-glutamate + CoA + H+ | cytosol | 2.3.1.1 | WP_077712969.1 or WP_077715204.1 | -
ACGK: Acetylglutamate kinase | N-Acetyl-L-glutamate + ATP → N-Acetyl-L-glutamyl 5-phosphate + ADP | cytosol | 2.7.2.8 | WP_077712970.1 | -
AGPR: N-acetyl-g-glutamyl-phosphate reductase | N-Acetyl-L-glutamate 5-semialdehyde + NADP+ + Phosphate ⇌ N-Acetyl-L-glutamyl 5-phosphate + H+ + NADPH | cytosol | 1.2.1.38 | WP_077712968.1 | -
ACOTA: Acetylornithine transaminase | N2-Acetyl-L-ornithine + 2-Oxoglutarate ⇌ N-Acetyl-L-glutamate 5-semialdehyde + L-Glutamate | cytosol | 2.6.1.11 | WP_077712971.1 | -
GLU5K: Glutamate 5-kinase | ATP + L-Glutamate → ADP + L-Glutamate 5-phosphate | cytosol | 2.7.2.11 | WP_077713562.1 | -
G5SD: Glutamate-5-semialdehyde dehydrogenase | L-Glutamate 5-phosphate + H+ + NADPH → L-Glutamate 5-semialdehyde + NADP+ + Phosphate | cytosol | 1.2.1.41 | WP_077713561.1 | -
G5SADs: L-glutamate 5-semialdehyde dehydratase (spontaneous) | L-Glutamate 5-semialdehyde → 1-Pyrroline-5-carboxylate + H+ + H2O | cytosol | - | none (spontaneous) | -
P5CD: 1-pyrroline-5-carboxylate dehydrogenase | 1-Pyrroline-5-carboxylate + 2 H2O + NAD+ → L-Glutamate + H+ + NADH | cytosol | 1.5.1.12 | WP_077713075.1 | -
P5CR: Pyrroline-5-carboxylate reductase | 1-Pyrroline-5-carboxylate + 2 H+ + NADPH → NADP+ + L-Proline | cytosol | 1.5.1.2 | WP_077713560.1 | -
SPMS: Spermidine synthase | S-Adenosylmethioninamine + Putrescine → 5-Methylthioadenosine + H+ + Spermidine | cytosol | 2.5.1.16 | WP_077713184.1 | -
MTAP: 5  methylthioadenosine phosphorylase | 5-Methylthioadenosine + Phosphate → Adenine + 5-Methylthio-5-deoxy-D-ribose 1-phosphate | cytosol | 2.4.2.28 | WP_077714517.1 | -
MTRI: 5-methylthioribose-1-phosphate isomerase | 5-Methylthio-5-deoxy-D-ribose 1-phosphate ⇌ 5-Methylthio-5-deoxy-D-ribulose 1-phosphate | cytosol | 5.3.1.23 | WP_077714516.1 | -
MDRPD: 5-Methylthio-5-deoxy-D-ribulose 1-phosphate dehydratase | 5-Methylthio-5-deoxy-D-ribulose 1-phosphate → H2O + 2,3-diketo-5-methylthio-1-phosphopentane | cytosol | 4.2.1.109 | - | -
DKMPPD: 2,3-diketo-5-methylthio-1-phosphopentane degradation reaction | H2O + O2 + 2,3-diketo-5-methylthio-1-phosphopentane → Formate + 2 H+ + Phosphate + 2-keto-4-methylthiobutyrate | cytosol | - | - | -
ORNDC: Ornithine Decarboxylase | H+ + Ornithine → CO2 + Putrescine | cytosol | 4.1.1.17 | WP_077712785.1 | -
ORNTA: Ornithine transaminase | 2-Oxoglutarate + Ornithine → L-Glutamate + L-Glutamate 5-semialdehyde | cytosol | 2.6.1.13 | WP_077714502.1 | -
ADMDC: Adenosylmethionine decarboxylase | S-Adenosyl-L-methionine + H+ → S-Adenosylmethioninamine + CO2 | cytosol | 4.1.1.50 | WP_077713926.1 or WP_077714632.1 | -
CBPS: Carbamoyl-phosphate synthase (glutamine-hydrolysing) | 2 ATP + L-Glutamine + H2O + Bicarbonate → 2 ADP + Carbamoyl phosphate + L-Glutamate + 2 H+ + Phosphate | cytosol | 6.3.5.5 | (WP_077712739.1 and WP_077714078.1) or (WP_077712972.1 and WP_077714078.1) or (WP_077714078.1 and WP_077714079.1) | -

Genes: WP_077712970.1, WP_077712969.1, WP_077715204.1, WP_077712971.1, WP_077713926.1, WP_077714632.1, WP_077713185.1, WP_077712968.1, WP_077712785.1, WP_077713183.1, WP_077712975.1, WP_077712974.1, WP_077712739.1, WP_077714078.1, WP_077712972.1, WP_077714079.1, WP_077713561.1, WP_077713562.1, WP_077714517.1, WP_077714516.1, WP_077712973.1, WP_077714502.1, WP_077713075.1, WP_077713560.1, WP_077713184.1